A KEGG organism pathway
Organism: Blautia obeum (Prokaryotes > Bacteria > Clostridia > Blautia)
Derived from the reference map by orthology, which does not show that the pathway is active here.

## Reaction sequence 1
1. L-Aspartate => 4-Phospho-L-aspartate. ATP + L-Aspartate <=> ADP + 4-Phospho-L-aspartate (R00480, EC 2.7.2.4). Catalysed by aspartate kinase: CK5_09820, CK5_15820.
2. 4-Phospho-L-aspartate => L-Aspartate 4-semialdehyde. L-Aspartate 4-semialdehyde + Orthophosphate + NADP+ <=> 4-Phospho-L-aspartate + NADPH + H+ (R02291, EC 1.2.1.11). Catalysed by aspartate-semialdehyde dehydrogenase: CK5_23820.
3. L-Aspartate 4-semialdehyde <=> L-Homoserine. L-Homoserine + NAD+ <=> L-Aspartate 4-semialdehyde + NADH + H+ (R01773, EC 1.1.1.3). Catalysed by homoserine dehydrogenase: CK5_07110, CK5_15810. Alternatively: L-Homoserine + NADP+ <=> L-Aspartate 4-semialdehyde + NADPH + H+ (R01775, EC 1.1.1.3). Catalysed by homoserine dehydrogenase: CK5_07110, CK5_15810.
4. L-Homoserine => O-Phospho-L-homoserine. ATP + L-Homoserine <=> ADP + O-Phospho-L-homoserine (R01771, EC 2.7.1.39). Catalysed by phosphoserine / homoserine phosphotransferase: CK5_14370.
5. O-Phospho-L-homoserine => L-Threonine. O-Phospho-L-homoserine + H2O <=> L-Threonine + Orthophosphate (R01466, EC 4.2.3.1). Catalysed by threonine synthase: CK5_28950.

## Reaction sequence 2
1. 3-Phospho-D-glycerate <=> 3-Phosphonooxypyruvate. 3-Phospho-D-glycerate + NAD+ <=> 3-Phosphonooxypyruvate + NADH + H+ (R01513, EC 1.1.1.95). Catalysed by D-3-phosphoglycerate dehydrogenase / 2-oxoglutarate reductase: CK5_20080, CK5_23600.
2. 3-Phosphonooxypyruvate <=> O-Phospho-L-serine. O-Phospho-L-serine + 2-Oxoglutarate <=> 3-Phosphonooxypyruvate + L-Glutamate (R04173, EC 2.6.1.52). Catalysed by phosphoserine aminotransferase: CK5_23590.
3. O-Phospho-L-serine => L-Serine. O-Phospho-L-serine + H2O <=> L-Serine + Orthophosphate (R00582, EC 3.1.3.3). Catalysed by phosphoserine / homoserine phosphotransferase: CK5_14370.

## Further reactions
- L-Serine => Pyruvate. L-Serine <=> Pyruvate + Ammonia (R00220, EC 4.3.1.17, 4.3.1.19). Catalysed by L-serine dehydratase: CK5_31890, CK5_31900; threonine dehydratase: CK5_25040.
- [Protein]-S8-aminomethyldihydrolipoyllysine + Tetrahydrofolate <=> Dihydrolipoylprotein + 5,10-Methylenetetrahydrofolate + Ammonia (R04125, EC 2.1.2.10). Catalysed by glycine cleavage system T protein (aminomethyltransferase): CK5_07660.
- L-Threonine <=> Glycine. L-Threonine <=> Glycine + Acetaldehyde (R00751, EC 4.1.2.48). Catalysed by threonine aldolase: CK5_10870.
- Glycine <=> L-Allothreonine. L-Allothreonine <=> Glycine + Acetaldehyde (R06171, EC 4.1.2.48). Catalysed by threonine aldolase: CK5_10870.
- L-Threonine => 2-Oxobutanoate. L-Threonine <=> 2-Oxobutanoate + Ammonia (R00996, EC 4.3.1.19). Catalysed by threonine dehydratase: CK5_25040.
- L-Serine => Phosphatidylserine. CDP-diacylglycerol + L-Serine <=> CMP + Phosphatidylserine (R01800, EC 2.7.8.8). Catalysed by CDP-diacylglycerol---serine O-phosphatidyltransferase: CK5_17860.
- L-Serine => L-Tryptophan. L-Serine + Indoleglycerol phosphate <=> L-Tryptophan + D-Glyceraldehyde 3-phosphate + H2O (R02722, EC 4.2.1.20). Catalysed by tryptophan synthase alpha chain: CK5_32670.
- D-Glycerate => 2-Phospho-D-glycerate. D-Glycerate + ATP <=> 2-Phospho-D-glycerate + ADP (R08572, EC 2.7.1.165). Catalysed by glycerate 2-kinase: CK5_14120.
- 2-Phospho-D-glycerate <=> 3-Phospho-D-glycerate (R01518, EC 5.4.2.12). Catalysed by 2,3-bisphosphoglycerate-independent phosphoglycerate mutase: CK5_07130.

Name of this pathway: Glycine, serine and threonine metabolism - Blautia obeum
KEGG pathway rob00260
Class: Metabolism > Amino acid metabolism

## Modules complete in this genome
- Serine biosynthesis, glycerate-3P => serine (M00020)
- Threonine biosynthesis, aspartate => homoserine => threonine (M00018)
